7-cyano-7-deazaguanine biosynthesis in Leptospira congkakensis

Class: Purine metabolism. Proteins placed by automatic annotation (unreviewed entries).

Member: 6-carboxytetrahydropterin synthase (EC 4.1.2.50). Genes: queD (EHQ69_05950, A0A4Z0ZZL5), EHQ69_08955 (A0A4Z1A464)
  7,8-dihydroneopterin 3'-triphosphate + H2O = 6-carboxy-5,6,7,8-tetrahydropterin + triphosphate + acetaldehyde + 2 H(+) [RHEA:27966]
Member: 7-carboxy-7-deazaguanine synthase (EC 4.3.99.3). Genes: queE (EHQ69_04895, A0A4Z1AAX6)
  6-carboxy-5,6,7,8-tetrahydropterin + H(+) = 7-carboxy-7-carbaguanine + NH4(+) [RHEA:27974]
Member: 7-cyano-7-deazaguanine synthase (EC 6.3.4.20). Genes: queC (EHQ69_05955, A0A4Z1AAD8)
  7-carboxy-7-carbaguanine + NH4(+) + 2 ATP = 7-cyano-7-carbaguanine + 2 AMP + 2 diphosphate + 2 H(+) [RHEA:27982]
